Homologous recombination - Macaca mulatta (rhesus monkey)
KEGG pathway mcc03440
Organism: Macaca mulatta (rhesus monkey) (Eukaryotes > Animals > Mammals > Primates)
Derived from the reference map by orthology, which does not show that the pathway is active here.
Class: Genetic Information Processing > Replication and repair

Homologous recombination (HR) is essential for the accurate repair of DNA double-strand breaks (DSBs), potentially lethal lesions. HR takes place in the late S-G2 phase of the cell cycle and involves the generation of a single-stranded region of DNA, followed by strand invasion, formation of a Holliday junction, DNA synthesis using the intact strand as a template, branch migration and resolution. It is investigated that RecA/Rad51 family proteins play a central role. The breast cancer susceptibility protein Brca2 and the RecQ helicase BLM (Bloom syndrome mutated) are tumor suppressors that maintain genome integrity, at least in part, through HR.

## Interactions and regulation (reference wiring, genes placed by orthology)
* ATM phosphorylates BRCA1.
* BRCA1 binds BRIP1, BARD1, RBBP8, PALB2 and ABRAXAS1.
* BRCA1 is linked to BRCA2 and SEM1 (relation type not given).
* RBBP8 binds MRE11/706734 [MRE11].
* BRIP1 binds TOPBP1.
* BRCA2 binds SEM1.
* PALB2 binds BRCA2.
* RAD50 binds MRE11/706734 [MRE11] and RBBP8.
* RAD50 is linked to NBN (relation type not given).
* BABAM1 binds BABAM2, BRCC3 and ABRAXAS1.
* BABAM1 is linked to UIMC1 (relation type not given).
* SYCP3 inhibits BRCA2.

## Genes
* PNPT1 (718973): polyribonucleotide nucleotidyltransferase 1, mitochondrial isoform X1 [K00962; EC 2.7.7.8]
* CDK1 (699269): cyclin-dependent kinase 1 [K02087; EC 2.7.11.22, 2.7.11.23]
* CDK2 (711002): cyclin-dependent kinase 2 isoform X2 [K02206; EC 2.7.11.22]
* MCM5 (717548): DNA replication licensing factor MCM5 [K02209; EC 5.6.2.3]
* MCM7 (710766): DNA replication licensing factor MCM7 isoform X1 [K02210; EC 5.6.2.3]
* MCM4 (714686): DNA replication licensing factor MCM4 [K02212; EC 5.6.2.3]
* CHEK1 (713358): serine/threonine-protein kinase Chk1 isoform X1 [K02216; EC 2.7.11.1]
* POLD2 (700100): DNA polymerase delta subunit 2 [K02328]
* MCM2 (710888): DNA replication licensing factor MCM2 [K02540; EC 5.6.2.3]
* MCM3 (708320): DNA replication licensing factor MCM3 [K02541; EC 5.6.2.3]
* MCM6 (707651): DNA replication licensing factor MCM6 [K02542; EC 5.6.2.3]
* RAD1 (698993): cell cycle checkpoint protein RAD1 [K02830; EC 3.1.11.2]
* SSBP1 (694459): single-strand DNA-binding protein [K03111]
* TOP3B (698317): DNA topoisomerase 3-beta-1 [K03165; EC 5.6.2.1]
* TOP3A (700830): DNA topoisomerase 3-alpha [K03165; EC 5.6.2.1]
* POLD3 (693601): DNA polymerase delta subunit 3 isoform X1 [K03504]
* POLD4 (712632): DNA polymerase delta subunit 4 [K03505]
* TP53 (716170): cellular tumor antigen p53 [K04451]
* RAD51 (708579): DNA repair protein RAD51 homolog 1 isoform X1 [K04482]
* ATM (100427400): serine-protein kinase ATM isoform X1 [K04728; EC 2.7.11.1]
* ATR (714443): serine/threonine-protein kinase ATR isoform X1 [K06640; EC 2.7.11.1]
* CHEK2 (713668): serine/threonine-protein kinase Chk2 [K06641; EC 2.7.11.1]
* RAD17 (700116): cell cycle checkpoint protein [K06662]
* RPA1 (721272): replication protein A 70 kDa DNA-binding subunit isoform X1 [K07466]
* MLH1 (698782): DNA mismatch repair protein Mlh1 isoform X1 [K08734]
* MSH6 (715701): DNA mismatch repair protein Msh6 [K08737]
* BRCA2 (721981): LOW QUALITY PROTEIN: breast cancer type 2 susceptibility protein [K08775]
* MUS81 (715558): crossover junction endonuclease MUS81 [K08991; EC 3.1.22.-]
* SLX4 (705887): structure-specific endonuclease subunit SLX4 (BTB/POZ domain-containing protein 12) [K10484]
* 106995043: ubiquitin-conjugating enzyme E2 N-like [K10580; EC 2.3.2.23]
* 696017: ubiquitin-conjugating enzyme E2 N-like [K10580; EC 2.3.2.23]
* 698894: ubiquitin-conjugating enzyme E2 N-like [K10580; EC 2.3.2.23]
* 703337: ubiquitin-conjugating enzyme E2 N [K10580; EC 2.3.2.23]
* UBE2N (715437): ubiquitin-conjugating enzyme E2 N [K10580; EC 2.3.2.23]
* HERC2 (712294): E3 ubiquitin-protein ligase HERC2 isoform X1 [K10595; EC 2.3.2.26]
* BRCA1 (712634): breast cancer type 1 susceptibility protein homolog [K10605; EC 2.3.2.27]
* RAD18 (704708): E3 ubiquitin-protein ligase RAD18 isoform X1 [K10627; EC 2.3.2.27]
* RNF8 (100424611): E3 ubiquitin-protein ligase RNF8 [K10667; EC 2.3.2.27]
* BARD1 (694301): BRCA1-associated RING domain protein 1 isoform X1 [K10683]
* UBE2V1 (100425552): ubiquitin-conjugating enzyme E2 variant [K10704]
* 106995313: ubiquitin-conjugating enzyme E2 variant [K10704]
* UBE2V2 (714735): ubiquitin-conjugating enzyme E2 variant [K10704]
* TOPBP1 (719054): topoisomerase (DNA) II binding protein 1 [K10728]
* RECQL4 (703354): ATP-dependent DNA helicase Q4 isoform X3 [K10730; EC 5.6.2.4]
* RPA2 (716612): replication factor A2 [K10739]
* RPA3 (696248): replication factor A3 [K10740]
* RPA4 (699274): replication factor A4 [K10741]
* DNA2 (694401): DNA replication ATP-dependent helicase/nuclease DNA2 isoform X1 [K10742; EC 5.6.2.3, 3.1.-.-]
* EXO1 (706902): exonuclease 1 [K10746; EC 3.1.-.-]
* LIG1 (718528): DNA ligase 1 isoform X1 [K10747; EC 6.5.1.1, 6.5.1.6, 6.5.1.7]
* MRE11 (697566): double-strand break repair protein MRE11 [K10865]
* 706734: double-strand break repair protein MRE11 [K10865]
* RAD50 (710718): DNA repair protein RAD50 [K10866; EC 3.6.-.-]
* NBN (695912): nibrin [K10867]
* RAD51B (711358): RAD51-like protein 1 [K10869]
* RAD51C (714828): RAD51-like protein 2 [K10870]
* RAD51D (718665): RAD51-like protein 3 [K10871]
* RAD52 (100426645): DNA repair and recombination protein RAD52 [K10873]
* RAD54L (707740): DNA repair and recombination protein RAD54 and RAD54-like protein [K10875; EC 5.6.2.-]
* RAD54B (699516): DNA repair and recombination protein RAD54B [K10877; EC 5.6.2.-]
* XRCC2 (717006): DNA-repair protein XRCC2 [K10879]
* 114675391: DNA-repair protein XRCC3 [K10880]
* XRCC3 (695788): DNA-repair protein XRCC3 [K10880]
* SEM1 (698349): 26S proteasome complex subunit SEM1 [K10881]
* FANCM (702513): fanconi anemia group M protein [K10896]
* PALB2 (700843): partner and localizer of BRCA2 [K10897]
* WRN (695678): Werner syndrome ATP-dependent helicase isoform X1 [K10900; EC 5.6.2.4]
* BLM (703460): Bloom syndrome protein isoform X1 [K10901; EC 5.6.2.4]
* RECQL5 (702951): ATP-dependent DNA helicase Q5 isoform X2 [K10902; EC 5.6.2.4]
* HUS1 (699541): HUS1 checkpoint protein [K10903]
* ATRIP (710035): ATR interacting protein [K10905]
* RMI1 (714013): RecQ-mediated genome instability protein 1 [K10990]
* RAD9A (712345): cell cycle checkpoint control protein RAD9A isoform X1 [K10994; EC 3.1.11.2]
* RTEL1 (719519): regulator of telomere elongation helicase 1 isoform X1 [K11136; EC 5.6.2.3]
* H2AB3 (106995531): histone H2A-Bbd type 2/3-like [K11251]
* H2AC18 (114670854): histone H2A type 2-A [K11251]
* H2AB2 (114675038): histone H2A-Bbd type 2/3-like [K11251]
* H2AC10 (114677660): uncharacterized protein LOC114677660 [K11251]
* H2AC25 (693768): histone cluster 3, H2a [K11251]
* H2AC4 (695551): histone H2A type 1-B/E [K11251]
* H2AC19 (696463): histone H2A type 2-A [K11251]
* H2AC6 (696629): histone H2A type 1-C [K11251]
* H2AC7 (697235): histone H2A type 1-D [K11251]
* H2AC8 (697977): histone H2A type 1-B/E [K11251]
* H2AC1 (698239): histone H2A type 1-A [K11251]
* H4C9 (701574): histone H2A type 1 [K11251]
* H2AC12 (701826): histone H2A type 1-H [K11251]
* H2AJ (701863): histone H2A.J [K11251]
* 701962: histone H2A.Z [K11251]
* H2AB1 (703044): histone H2A-Bbd type 2/3 [K11251]
* H2AX (703073): histone H2A.x [K11251]
* H2AC13 (704006): histone H2A type 1 [K11251]
* H2AC14 (704127): histone cluster 1, H2aj [K11251]
* H2AC15 (704664): histone H2A type 1 [K11251]
* H2AC16 (704994): histone H2A type 1-H [K11251]
* H2AC20 (705054): histone H2A type 2-C [K11251]
* H2AC21 (705170): histone H2A type 2-B [K11251]
* H2AC17 (705469): histone H2A type 1 [K11251]
* H2AZ2 (705636): uncharacterized protein LOC705636 [K11251]
* H2AZ1 (709326): H2A histone family, member Z [K11251]
* MACROH2A2 (711117): core histone macro-H2A.2 [K11251]
* MACROH2A1 (711836): H2A histone family, member Y [K11251]
* PDS5A (699864): sister chromatid cohesion protein PDS5 homolog A isoform X1 [K11267]
* PDS5B (721999): sister chromatid cohesion protein PDS5 homolog B isoform X1 [K11267]
* H1-1 (694975): histone H1.1 [K11275]
* H1-2 (696005): histone H1.2 [K11275]
* H1-6 (696375): histone H1t [K11275]
* H1-4 (696872): histone H1.4 [K11275]
* H1-3 (698238): histone H1.3 [K11275]
* H1-0 (698693): histone H1.0 [K11275]
* H1-10 (703414): H1 histone family, member X [K11275]
* H1-5 (705100): histone H1.5 [K11275]
* BRCC3 (702888): lys-63-specific deubiquitinase BRCC36 isoform X1 [K11864; EC 3.4.19.-]
* BABAM2 (702365): BRISC and BRCA1-A complex member 2 isoform X2 [K12173]
* SLX1A (709225): structure-specific endonuclease subunit SLX1 [K15078; EC 3.6.1.-]
* PIF1 (707914): ATP-dependent DNA helicase PIF1 [K15255; EC 5.6.2.3]
* GEN1 (699692): holliday junction resolvase GEN1/YEN1 [K15338; EC 3.1.-.-]
* BRIP1 (712408): Fanconi anemia group J protein [K15362; EC 5.6.2.3]
* RMI2 (711569): RecQ-mediated genome instability protein 2 [K15365]
* PIAS4 (714328): E3 SUMO-protein ligase PIAS4 isoform X2 [K16065; EC 2.3.2.27]
* SYCP3 (697075): synaptonemal complex protein 3 isoform X1 [K19528]
* RBBP8 (677718): DNA endonuclease RBBP8 [K20773; EC 3.1.-.-]
* ABRAXAS1 (713263): BRCA1-A complex subunit Abraxas [K20774]
* UIMC1 (705412): BRCA1-A complex subunit RAP80 [K20775]
* BABAM1 (718969): BRISC and BRCA1-A complex member 1 [K20776]
* RNF168 (709903): E3 ubiquitin-protein ligase RNF168 [K20779; EC 2.3.2.31]
* MDC1 (712318): mediator of DNA damage checkpoint protein 1 [K20780]
* TP53BP1 (710237): TP53-binding protein 1 isoform X1 [K20915]
* NSMCE2 (707064): E3 SUMO-protein ligase NSE2 [K22756; EC 2.3.2.-]
* FIGNL1 (694906): fidgetin-like protein 1 [K22766; EC 5.6.2.-]
* SMC5 (702219): structural maintenance of chromosomes protein 5 [K22803]
* SMC6 (699570): structural maintenance of chromosomes protein 6 [K22804]
* SPIDR (714523): DNA repair-scaffolding protein [K22806]
* NSMCE1 (703436): non-structural maintenance of chromosomes element 1 homolog isoform X2 [K22817; EC 2.3.2.27]
* NSMCE3 (712714): non-structural maintenance of chromosomes element 3 [K22823]
* NSMCE4A (705375): non-structural maintenance of chromosomes element 4 [K22825]
* ZSWIM7 (100425037): zinc finger SWIM domain-containing protein 7 [K25770]
